Pathway: Oxidative phosphorylation - Pikeienuella piscinae
KEGG pathway hdh00190
Organism: Pikeienuella piscinae (Prokaryotes > Bacteria > Alphaproteobacteria > Pikeienuella)
The steps and any description are KEGG's general ones. This genome's genes are matched to them by orthology.
Class: Metabolism > Energy metabolism

## Reactions
Succinate + Quinone => Fumarate + Hydroquinone. Quinone + Succinate <=> Hydroquinone + Fumarate (R02164, EC 1.3.5.1). Catalysed by succinate dehydrogenase flavoprotein subunit: G5B40_16080; succinate dehydrogenase iron-sulfur subunit: G5B40_16075; succinate dehydrogenase cytochrome b subunit: sdhC (G5B40_16090); succinate dehydrogenase membrane anchor subunit: sdhD (G5B40_16085).
Ubiquinone + NADH + H+ => Ubiquinol + NAD+. Ubiquinone + NADH + H+ + 4 H+ <=> Ubiquinol + NAD+ + 4 H+ (R11945, EC 7.1.1.2). Catalysed by NADH-quinone oxidoreductase subunit A: G5B40_01515; NADH-quinone oxidoreductase subunit B: G5B40_01520; NADH-quinone oxidoreductase subunit C: G5B40_01525; NADH-quinone oxidoreductase subunit D: G5B40_01530; NADH-quinone oxidoreductase subunit E: nuoE (G5B40_01540); NADH-quinone oxidoreductase subunit F: nuoF (G5B40_01550); NADH-quinone oxidoreductase subunit G: G5B40_01560; NADH-quinone oxidoreductase subunit H: nuoH (G5B40_01570); NADH-quinone oxidoreductase subunit I: nuoI (G5B40_01575); NADH-quinone oxidoreductase subunit J: G5B40_01580; NADH-quinone oxidoreductase subunit K: nuoK (G5B40_01585); NADH-quinone oxidoreductase subunit L: nuoL (G5B40_01590); NADH-quinone oxidoreductase subunit M: G5B40_01595; NADH-quinone oxidoreductase subunit N: nuoN (G5B40_01600).

## Other genes on the map
petA (G5B40_13765): ubiquinol-cytochrome c reductase iron-sulfur subunit [K00411; EC 7.1.1.8]
G5B40_13770: cytochrome b [K00412]
G5B40_13775: cytochrome c1 [K00413]
G5B40_12645: protoheme IX farnesyltransferase [K02257; EC 2.5.1.141]
G5B40_12655: cytochrome c oxidase subunit 3 [K02276; EC 7.1.1.9]
ctaD (G5B40_08805): cytochrome c oxidase subunit I [K02274; EC 7.1.1.9]
coxB (G5B40_12640): cytochrome c oxidase subunit II [K02275; EC 7.1.1.9]
G5B40_12650: cytochrome c oxidase assembly protein [K02258]
G5B40_00090: heme A synthase [K02259; EC 1.17.99.9]
ccoO (G5B40_11515): cytochrome-c oxidase, cbb3-type subunit II [K00405]
G5B40_11520: cbb3-type cytochrome c oxidase subunit 3 [K00407]
ccoP (G5B40_11525): cytochrome-c oxidase, cbb3-type subunit III [K00406]
G5B40_09890: cytochrome ubiquinol oxidase subunit I [K00425; EC 7.1.1.7]
G5B40_09885: cytochrome d ubiquinol oxidase subunit II [K00426; EC 7.1.1.7]
G5B40_02500: cytochrome c family protein [K08738]
G5B40_18675: cytochrome c family protein [K08738]
G5B40_01385: F0F1 ATP synthase subunit alpha [K02111; EC 7.1.2.2, 7.2.2.1]
G5B40_17860: F0F1 ATP synthase subunit alpha [K02111; EC 7.1.2.2, 7.2.2.1]
G5B40_01350: F0F1 ATP synthase subunit beta [K02112; EC 7.1.2.2, 7.2.2.1]
atpD (G5B40_17870): F0F1 ATP synthase subunit beta [K02112; EC 7.1.2.2, 7.2.2.1]
G5B40_01390: ATPase [K02115]
G5B40_17865: F0F1 ATP synthase subunit gamma [K02115]
G5B40_17855: F0F1 ATP synthase subunit delta [K02113]
G5B40_01355: ATPase [K02114]
G5B40_17875: F0F1 ATP synthase subunit epsilon [K02114]
G5B40_01370: F0F1 ATP synthase subunit A [K02108]
G5B40_17460: F0F1 ATP synthase subunit A [K02108]
G5B40_01380: F0F1 ATP synthase subunit B [K02109]
G5B40_17470: F0F1 ATP synthase subunit B' [K02109]
G5B40_17475: ATP F0F1 synthase subunit B [K02109]
G5B40_01375: F0F1 ATP synthase subunit C [K02110]
G5B40_17465: F0F1 ATP synthase subunit C [K02110]
ppa (G5B40_00265): inorganic diphosphatase [K01507; EC 3.6.1.1]
ppk2 (G5B40_00240): polyphosphate kinase 2 [K22468; EC 2.7.4.34]
ppk2 (G5B40_00530): polyphosphate kinase 2 [K22468; EC 2.7.4.34]

## Modules complete in this genome
NADH:quinone oxidoreductase, prokaryotes (M00144)
Succinate dehydrogenase, prokaryotes (M00149)
Cytochrome bc1 complex respiratory unit (M00151)
Cytochrome c oxidase, prokaryotes (M00155)
F-type ATPase, prokaryotes and chloroplasts (M00157)
